# evm_27.TU.AmTr_v1.0_scaffold00002.671 targets (part 4 of 7)

Organism: Amborella trichopoda
Source: PlantRegMap
Method: promoter scan with the factor's binding motif, no further support

Genes with the motif in their promoter, continued:
evm_27.TU.AmTr_v1.0_scaffold00039.206 evm_27.TU.AmTr_v1.0_scaffold00039.207 evm_27.TU.AmTr_v1.0_scaffold00039.209 evm_27.TU.AmTr_v1.0_scaffold00039.210 evm_27.TU.AmTr_v1.0_scaffold00039.211 evm_27.TU.AmTr_v1.0_scaffold00039.212 evm_27.TU.AmTr_v1.0_scaffold00039.213 evm_27.TU.AmTr_v1.0_scaffold00039.216 evm_27.TU.AmTr_v1.0_scaffold00039.225 evm_27.TU.AmTr_v1.0_scaffold00039.226 evm_27.TU.AmTr_v1.0_scaffold00039.228 evm_27.TU.AmTr_v1.0_scaffold00039.23 evm_27.TU.AmTr_v1.0_scaffold00039.230 evm_27.TU.AmTr_v1.0_scaffold00039.24 evm_27.TU.AmTr_v1.0_scaffold00039.33 evm_27.TU.AmTr_v1.0_scaffold00039.40 evm_27.TU.AmTr_v1.0_scaffold00039.44 evm_27.TU.AmTr_v1.0_scaffold00039.50 evm_27.TU.AmTr_v1.0_scaffold00039.53 evm_27.TU.AmTr_v1.0_scaffold00039.56 evm_27.TU.AmTr_v1.0_scaffold00039.57 evm_27.TU.AmTr_v1.0_scaffold00039.58 evm_27.TU.AmTr_v1.0_scaffold00039.7 evm_27.TU.AmTr_v1.0_scaffold00039.71 evm_27.TU.AmTr_v1.0_scaffold00039.74
evm_27.TU.AmTr_v1.0_scaffold00040.1 evm_27.TU.AmTr_v1.0_scaffold00040.110 evm_27.TU.AmTr_v1.0_scaffold00040.116 evm_27.TU.AmTr_v1.0_scaffold00040.118 evm_27.TU.AmTr_v1.0_scaffold00040.123 evm_27.TU.AmTr_v1.0_scaffold00040.13 evm_27.TU.AmTr_v1.0_scaffold00040.136 evm_27.TU.AmTr_v1.0_scaffold00040.14 evm_27.TU.AmTr_v1.0_scaffold00040.146 evm_27.TU.AmTr_v1.0_scaffold00040.147 evm_27.TU.AmTr_v1.0_scaffold00040.149 evm_27.TU.AmTr_v1.0_scaffold00040.153 evm_27.TU.AmTr_v1.0_scaffold00040.158 evm_27.TU.AmTr_v1.0_scaffold00040.160 evm_27.TU.AmTr_v1.0_scaffold00040.167 evm_27.TU.AmTr_v1.0_scaffold00040.168 evm_27.TU.AmTr_v1.0_scaffold00040.174 evm_27.TU.AmTr_v1.0_scaffold00040.176 evm_27.TU.AmTr_v1.0_scaffold00040.181 evm_27.TU.AmTr_v1.0_scaffold00040.183 evm_27.TU.AmTr_v1.0_scaffold00040.184 evm_27.TU.AmTr_v1.0_scaffold00040.188 evm_27.TU.AmTr_v1.0_scaffold00040.189 evm_27.TU.AmTr_v1.0_scaffold00040.198 evm_27.TU.AmTr_v1.0_scaffold00040.201
evm_27.TU.AmTr_v1.0_scaffold00040.204 evm_27.TU.AmTr_v1.0_scaffold00040.21 evm_27.TU.AmTr_v1.0_scaffold00040.210 evm_27.TU.AmTr_v1.0_scaffold00040.211 evm_27.TU.AmTr_v1.0_scaffold00040.213 evm_27.TU.AmTr_v1.0_scaffold00040.226 evm_27.TU.AmTr_v1.0_scaffold00040.23 evm_27.TU.AmTr_v1.0_scaffold00040.230 evm_27.TU.AmTr_v1.0_scaffold00040.255 evm_27.TU.AmTr_v1.0_scaffold00040.262 evm_27.TU.AmTr_v1.0_scaffold00040.263 evm_27.TU.AmTr_v1.0_scaffold00040.269 evm_27.TU.AmTr_v1.0_scaffold00040.270 evm_27.TU.AmTr_v1.0_scaffold00040.272 evm_27.TU.AmTr_v1.0_scaffold00040.297 evm_27.TU.AmTr_v1.0_scaffold00040.3 evm_27.TU.AmTr_v1.0_scaffold00040.30 evm_27.TU.AmTr_v1.0_scaffold00040.305 evm_27.TU.AmTr_v1.0_scaffold00040.36 evm_27.TU.AmTr_v1.0_scaffold00040.46 evm_27.TU.AmTr_v1.0_scaffold00040.47 evm_27.TU.AmTr_v1.0_scaffold00040.50 evm_27.TU.AmTr_v1.0_scaffold00040.56 evm_27.TU.AmTr_v1.0_scaffold00040.58 evm_27.TU.AmTr_v1.0_scaffold00040.63
evm_27.TU.AmTr_v1.0_scaffold00040.68 evm_27.TU.AmTr_v1.0_scaffold00040.70 evm_27.TU.AmTr_v1.0_scaffold00040.73 evm_27.TU.AmTr_v1.0_scaffold00040.78 evm_27.TU.AmTr_v1.0_scaffold00040.85 evm_27.TU.AmTr_v1.0_scaffold00040.89 evm_27.TU.AmTr_v1.0_scaffold00040.96 evm_27.TU.AmTr_v1.0_scaffold00040.99 evm_27.TU.AmTr_v1.0_scaffold00041.103 evm_27.TU.AmTr_v1.0_scaffold00041.105 evm_27.TU.AmTr_v1.0_scaffold00041.107 evm_27.TU.AmTr_v1.0_scaffold00041.109 evm_27.TU.AmTr_v1.0_scaffold00041.110 evm_27.TU.AmTr_v1.0_scaffold00041.12 evm_27.TU.AmTr_v1.0_scaffold00041.125 evm_27.TU.AmTr_v1.0_scaffold00041.127 evm_27.TU.AmTr_v1.0_scaffold00041.128 evm_27.TU.AmTr_v1.0_scaffold00041.131 evm_27.TU.AmTr_v1.0_scaffold00041.132 evm_27.TU.AmTr_v1.0_scaffold00041.133 evm_27.TU.AmTr_v1.0_scaffold00041.139 evm_27.TU.AmTr_v1.0_scaffold00041.142 evm_27.TU.AmTr_v1.0_scaffold00041.156 evm_27.TU.AmTr_v1.0_scaffold00041.158 evm_27.TU.AmTr_v1.0_scaffold00041.175
evm_27.TU.AmTr_v1.0_scaffold00041.182 evm_27.TU.AmTr_v1.0_scaffold00041.184 evm_27.TU.AmTr_v1.0_scaffold00041.188 evm_27.TU.AmTr_v1.0_scaffold00041.2 evm_27.TU.AmTr_v1.0_scaffold00041.200 evm_27.TU.AmTr_v1.0_scaffold00041.203 evm_27.TU.AmTr_v1.0_scaffold00041.204 evm_27.TU.AmTr_v1.0_scaffold00041.209 evm_27.TU.AmTr_v1.0_scaffold00041.213 evm_27.TU.AmTr_v1.0_scaffold00041.214 evm_27.TU.AmTr_v1.0_scaffold00041.219 evm_27.TU.AmTr_v1.0_scaffold00041.224 evm_27.TU.AmTr_v1.0_scaffold00041.226 evm_27.TU.AmTr_v1.0_scaffold00041.227 evm_27.TU.AmTr_v1.0_scaffold00041.230 evm_27.TU.AmTr_v1.0_scaffold00041.237 evm_27.TU.AmTr_v1.0_scaffold00041.238 evm_27.TU.AmTr_v1.0_scaffold00041.24 evm_27.TU.AmTr_v1.0_scaffold00041.25 evm_27.TU.AmTr_v1.0_scaffold00041.255 evm_27.TU.AmTr_v1.0_scaffold00041.256 evm_27.TU.AmTr_v1.0_scaffold00041.261 evm_27.TU.AmTr_v1.0_scaffold00041.262 evm_27.TU.AmTr_v1.0_scaffold00041.273 evm_27.TU.AmTr_v1.0_scaffold00041.28
evm_27.TU.AmTr_v1.0_scaffold00041.280 evm_27.TU.AmTr_v1.0_scaffold00041.288 evm_27.TU.AmTr_v1.0_scaffold00041.297 evm_27.TU.AmTr_v1.0_scaffold00041.298 evm_27.TU.AmTr_v1.0_scaffold00041.299 evm_27.TU.AmTr_v1.0_scaffold00041.35 evm_27.TU.AmTr_v1.0_scaffold00041.38 evm_27.TU.AmTr_v1.0_scaffold00041.49 evm_27.TU.AmTr_v1.0_scaffold00041.58 evm_27.TU.AmTr_v1.0_scaffold00041.65 evm_27.TU.AmTr_v1.0_scaffold00041.73 evm_27.TU.AmTr_v1.0_scaffold00041.78 evm_27.TU.AmTr_v1.0_scaffold00041.86 evm_27.TU.AmTr_v1.0_scaffold00041.88 evm_27.TU.AmTr_v1.0_scaffold00041.93 evm_27.TU.AmTr_v1.0_scaffold00041.95 evm_27.TU.AmTr_v1.0_scaffold00042.18 evm_27.TU.AmTr_v1.0_scaffold00042.21 evm_27.TU.AmTr_v1.0_scaffold00042.32 evm_27.TU.AmTr_v1.0_scaffold00042.34 evm_27.TU.AmTr_v1.0_scaffold00042.37 evm_27.TU.AmTr_v1.0_scaffold00042.38 evm_27.TU.AmTr_v1.0_scaffold00042.4 evm_27.TU.AmTr_v1.0_scaffold00042.44 evm_27.TU.AmTr_v1.0_scaffold00042.48
evm_27.TU.AmTr_v1.0_scaffold00042.50 evm_27.TU.AmTr_v1.0_scaffold00042.52 evm_27.TU.AmTr_v1.0_scaffold00042.59 evm_27.TU.AmTr_v1.0_scaffold00042.8 evm_27.TU.AmTr_v1.0_scaffold00043.12 evm_27.TU.AmTr_v1.0_scaffold00043.13 evm_27.TU.AmTr_v1.0_scaffold00043.14 evm_27.TU.AmTr_v1.0_scaffold00043.16 evm_27.TU.AmTr_v1.0_scaffold00043.18 evm_27.TU.AmTr_v1.0_scaffold00043.23 evm_27.TU.AmTr_v1.0_scaffold00043.33 evm_27.TU.AmTr_v1.0_scaffold00043.40 evm_27.TU.AmTr_v1.0_scaffold00043.42 evm_27.TU.AmTr_v1.0_scaffold00043.46 evm_27.TU.AmTr_v1.0_scaffold00043.59 evm_27.TU.AmTr_v1.0_scaffold00043.61 evm_27.TU.AmTr_v1.0_scaffold00043.67 evm_27.TU.AmTr_v1.0_scaffold00043.68 evm_27.TU.AmTr_v1.0_scaffold00043.70 evm_27.TU.AmTr_v1.0_scaffold00043.73 evm_27.TU.AmTr_v1.0_scaffold00043.77 evm_27.TU.AmTr_v1.0_scaffold00043.79 evm_27.TU.AmTr_v1.0_scaffold00043.85 evm_27.TU.AmTr_v1.0_scaffold00043.92 evm_27.TU.AmTr_v1.0_scaffold00044.1
evm_27.TU.AmTr_v1.0_scaffold00044.100 evm_27.TU.AmTr_v1.0_scaffold00044.102 evm_27.TU.AmTr_v1.0_scaffold00044.104 evm_27.TU.AmTr_v1.0_scaffold00044.111 evm_27.TU.AmTr_v1.0_scaffold00044.131 evm_27.TU.AmTr_v1.0_scaffold00044.139 evm_27.TU.AmTr_v1.0_scaffold00044.140 evm_27.TU.AmTr_v1.0_scaffold00044.143 evm_27.TU.AmTr_v1.0_scaffold00044.145 evm_27.TU.AmTr_v1.0_scaffold00044.147 evm_27.TU.AmTr_v1.0_scaffold00044.149 evm_27.TU.AmTr_v1.0_scaffold00044.151 evm_27.TU.AmTr_v1.0_scaffold00044.154 evm_27.TU.AmTr_v1.0_scaffold00044.158 evm_27.TU.AmTr_v1.0_scaffold00044.165 evm_27.TU.AmTr_v1.0_scaffold00044.169 evm_27.TU.AmTr_v1.0_scaffold00044.173 evm_27.TU.AmTr_v1.0_scaffold00044.177 evm_27.TU.AmTr_v1.0_scaffold00044.184 evm_27.TU.AmTr_v1.0_scaffold00044.186 evm_27.TU.AmTr_v1.0_scaffold00044.187 evm_27.TU.AmTr_v1.0_scaffold00044.19 evm_27.TU.AmTr_v1.0_scaffold00044.192 evm_27.TU.AmTr_v1.0_scaffold00044.193 evm_27.TU.AmTr_v1.0_scaffold00044.196
evm_27.TU.AmTr_v1.0_scaffold00044.20 evm_27.TU.AmTr_v1.0_scaffold00044.219 evm_27.TU.AmTr_v1.0_scaffold00044.225 evm_27.TU.AmTr_v1.0_scaffold00044.228 evm_27.TU.AmTr_v1.0_scaffold00044.232 evm_27.TU.AmTr_v1.0_scaffold00044.235 evm_27.TU.AmTr_v1.0_scaffold00044.239 evm_27.TU.AmTr_v1.0_scaffold00044.250 evm_27.TU.AmTr_v1.0_scaffold00044.251 evm_27.TU.AmTr_v1.0_scaffold00044.253 evm_27.TU.AmTr_v1.0_scaffold00044.26 evm_27.TU.AmTr_v1.0_scaffold00044.28 evm_27.TU.AmTr_v1.0_scaffold00044.29 evm_27.TU.AmTr_v1.0_scaffold00044.30 evm_27.TU.AmTr_v1.0_scaffold00044.31 evm_27.TU.AmTr_v1.0_scaffold00044.37 evm_27.TU.AmTr_v1.0_scaffold00044.38 evm_27.TU.AmTr_v1.0_scaffold00044.4 evm_27.TU.AmTr_v1.0_scaffold00044.40 evm_27.TU.AmTr_v1.0_scaffold00044.46 evm_27.TU.AmTr_v1.0_scaffold00044.60 evm_27.TU.AmTr_v1.0_scaffold00044.64 evm_27.TU.AmTr_v1.0_scaffold00044.71 evm_27.TU.AmTr_v1.0_scaffold00044.74 evm_27.TU.AmTr_v1.0_scaffold00044.75
evm_27.TU.AmTr_v1.0_scaffold00044.79 evm_27.TU.AmTr_v1.0_scaffold00044.8 evm_27.TU.AmTr_v1.0_scaffold00044.82 evm_27.TU.AmTr_v1.0_scaffold00044.89 evm_27.TU.AmTr_v1.0_scaffold00044.90 evm_27.TU.AmTr_v1.0_scaffold00044.93 evm_27.TU.AmTr_v1.0_scaffold00044.95 evm_27.TU.AmTr_v1.0_scaffold00045.106 evm_27.TU.AmTr_v1.0_scaffold00045.113 evm_27.TU.AmTr_v1.0_scaffold00045.127 evm_27.TU.AmTr_v1.0_scaffold00045.13 evm_27.TU.AmTr_v1.0_scaffold00045.130 evm_27.TU.AmTr_v1.0_scaffold00045.131 evm_27.TU.AmTr_v1.0_scaffold00045.133 evm_27.TU.AmTr_v1.0_scaffold00045.134 evm_27.TU.AmTr_v1.0_scaffold00045.136 evm_27.TU.AmTr_v1.0_scaffold00045.140 evm_27.TU.AmTr_v1.0_scaffold00045.15 evm_27.TU.AmTr_v1.0_scaffold00045.151 evm_27.TU.AmTr_v1.0_scaffold00045.153 evm_27.TU.AmTr_v1.0_scaffold00045.158 evm_27.TU.AmTr_v1.0_scaffold00045.159 evm_27.TU.AmTr_v1.0_scaffold00045.17 evm_27.TU.AmTr_v1.0_scaffold00045.174 evm_27.TU.AmTr_v1.0_scaffold00045.181
evm_27.TU.AmTr_v1.0_scaffold00045.187 evm_27.TU.AmTr_v1.0_scaffold00045.189 evm_27.TU.AmTr_v1.0_scaffold00045.194 evm_27.TU.AmTr_v1.0_scaffold00045.196 evm_27.TU.AmTr_v1.0_scaffold00045.200 evm_27.TU.AmTr_v1.0_scaffold00045.201 evm_27.TU.AmTr_v1.0_scaffold00045.202 evm_27.TU.AmTr_v1.0_scaffold00045.206 evm_27.TU.AmTr_v1.0_scaffold00045.21 evm_27.TU.AmTr_v1.0_scaffold00045.210 evm_27.TU.AmTr_v1.0_scaffold00045.215 evm_27.TU.AmTr_v1.0_scaffold00045.22 evm_27.TU.AmTr_v1.0_scaffold00045.225 evm_27.TU.AmTr_v1.0_scaffold00045.229 evm_27.TU.AmTr_v1.0_scaffold00045.230 evm_27.TU.AmTr_v1.0_scaffold00045.232 evm_27.TU.AmTr_v1.0_scaffold00045.239 evm_27.TU.AmTr_v1.0_scaffold00045.24 evm_27.TU.AmTr_v1.0_scaffold00045.241 evm_27.TU.AmTr_v1.0_scaffold00045.243 evm_27.TU.AmTr_v1.0_scaffold00045.245 evm_27.TU.AmTr_v1.0_scaffold00045.250 evm_27.TU.AmTr_v1.0_scaffold00045.261 evm_27.TU.AmTr_v1.0_scaffold00045.262 evm_27.TU.AmTr_v1.0_scaffold00045.267
evm_27.TU.AmTr_v1.0_scaffold00045.27 evm_27.TU.AmTr_v1.0_scaffold00045.270 evm_27.TU.AmTr_v1.0_scaffold00045.272 evm_27.TU.AmTr_v1.0_scaffold00045.274 evm_27.TU.AmTr_v1.0_scaffold00045.278 evm_27.TU.AmTr_v1.0_scaffold00045.28 evm_27.TU.AmTr_v1.0_scaffold00045.281 evm_27.TU.AmTr_v1.0_scaffold00045.286 evm_27.TU.AmTr_v1.0_scaffold00045.290 evm_27.TU.AmTr_v1.0_scaffold00045.299 evm_27.TU.AmTr_v1.0_scaffold00045.307 evm_27.TU.AmTr_v1.0_scaffold00045.312 evm_27.TU.AmTr_v1.0_scaffold00045.313 evm_27.TU.AmTr_v1.0_scaffold00045.314 evm_27.TU.AmTr_v1.0_scaffold00045.316 evm_27.TU.AmTr_v1.0_scaffold00045.317 evm_27.TU.AmTr_v1.0_scaffold00045.325 evm_27.TU.AmTr_v1.0_scaffold00045.327 evm_27.TU.AmTr_v1.0_scaffold00045.329 evm_27.TU.AmTr_v1.0_scaffold00045.33 evm_27.TU.AmTr_v1.0_scaffold00045.332 evm_27.TU.AmTr_v1.0_scaffold00045.334 evm_27.TU.AmTr_v1.0_scaffold00045.341 evm_27.TU.AmTr_v1.0_scaffold00045.342 evm_27.TU.AmTr_v1.0_scaffold00045.43
evm_27.TU.AmTr_v1.0_scaffold00045.49 evm_27.TU.AmTr_v1.0_scaffold00045.54 evm_27.TU.AmTr_v1.0_scaffold00045.55 evm_27.TU.AmTr_v1.0_scaffold00045.59 evm_27.TU.AmTr_v1.0_scaffold00045.61 evm_27.TU.AmTr_v1.0_scaffold00045.63 evm_27.TU.AmTr_v1.0_scaffold00045.64 evm_27.TU.AmTr_v1.0_scaffold00045.66 evm_27.TU.AmTr_v1.0_scaffold00045.7 evm_27.TU.AmTr_v1.0_scaffold00045.71 evm_27.TU.AmTr_v1.0_scaffold00045.73 evm_27.TU.AmTr_v1.0_scaffold00045.78 evm_27.TU.AmTr_v1.0_scaffold00045.87 evm_27.TU.AmTr_v1.0_scaffold00045.9 evm_27.TU.AmTr_v1.0_scaffold00045.92 evm_27.TU.AmTr_v1.0_scaffold00045.94 evm_27.TU.AmTr_v1.0_scaffold00045.98 evm_27.TU.AmTr_v1.0_scaffold00045.99 evm_27.TU.AmTr_v1.0_scaffold00046.105 evm_27.TU.AmTr_v1.0_scaffold00046.110 evm_27.TU.AmTr_v1.0_scaffold00046.111 evm_27.TU.AmTr_v1.0_scaffold00046.113 evm_27.TU.AmTr_v1.0_scaffold00046.124 evm_27.TU.AmTr_v1.0_scaffold00046.125 evm_27.TU.AmTr_v1.0_scaffold00046.127
evm_27.TU.AmTr_v1.0_scaffold00046.132 evm_27.TU.AmTr_v1.0_scaffold00046.134 evm_27.TU.AmTr_v1.0_scaffold00046.143 evm_27.TU.AmTr_v1.0_scaffold00046.144 evm_27.TU.AmTr_v1.0_scaffold00046.153 evm_27.TU.AmTr_v1.0_scaffold00046.157 evm_27.TU.AmTr_v1.0_scaffold00046.158 evm_27.TU.AmTr_v1.0_scaffold00046.159 evm_27.TU.AmTr_v1.0_scaffold00046.174 evm_27.TU.AmTr_v1.0_scaffold00046.2 evm_27.TU.AmTr_v1.0_scaffold00046.31 evm_27.TU.AmTr_v1.0_scaffold00046.33 evm_27.TU.AmTr_v1.0_scaffold00046.37 evm_27.TU.AmTr_v1.0_scaffold00046.38 evm_27.TU.AmTr_v1.0_scaffold00046.44 evm_27.TU.AmTr_v1.0_scaffold00046.48 evm_27.TU.AmTr_v1.0_scaffold00046.62 evm_27.TU.AmTr_v1.0_scaffold00046.76 evm_27.TU.AmTr_v1.0_scaffold00046.77 evm_27.TU.AmTr_v1.0_scaffold00046.79 evm_27.TU.AmTr_v1.0_scaffold00046.81 evm_27.TU.AmTr_v1.0_scaffold00046.90 evm_27.TU.AmTr_v1.0_scaffold00046.92 evm_27.TU.AmTr_v1.0_scaffold00047.100 evm_27.TU.AmTr_v1.0_scaffold00047.101
evm_27.TU.AmTr_v1.0_scaffold00047.104 evm_27.TU.AmTr_v1.0_scaffold00047.127 evm_27.TU.AmTr_v1.0_scaffold00047.132 evm_27.TU.AmTr_v1.0_scaffold00047.139 evm_27.TU.AmTr_v1.0_scaffold00047.150 evm_27.TU.AmTr_v1.0_scaffold00047.152 evm_27.TU.AmTr_v1.0_scaffold00047.156 evm_27.TU.AmTr_v1.0_scaffold00047.163 evm_27.TU.AmTr_v1.0_scaffold00047.166 evm_27.TU.AmTr_v1.0_scaffold00047.171 evm_27.TU.AmTr_v1.0_scaffold00047.172 evm_27.TU.AmTr_v1.0_scaffold00047.174 evm_27.TU.AmTr_v1.0_scaffold00047.178 evm_27.TU.AmTr_v1.0_scaffold00047.18 evm_27.TU.AmTr_v1.0_scaffold00047.197 evm_27.TU.AmTr_v1.0_scaffold00047.36 evm_27.TU.AmTr_v1.0_scaffold00047.39 evm_27.TU.AmTr_v1.0_scaffold00047.44 evm_27.TU.AmTr_v1.0_scaffold00047.45 evm_27.TU.AmTr_v1.0_scaffold00047.46 evm_27.TU.AmTr_v1.0_scaffold00047.66 evm_27.TU.AmTr_v1.0_scaffold00047.78 evm_27.TU.AmTr_v1.0_scaffold00047.84 evm_27.TU.AmTr_v1.0_scaffold00047.85 evm_27.TU.AmTr_v1.0_scaffold00047.86
evm_27.TU.AmTr_v1.0_scaffold00047.90 evm_27.TU.AmTr_v1.0_scaffold00047.94 evm_27.TU.AmTr_v1.0_scaffold00048.100 evm_27.TU.AmTr_v1.0_scaffold00048.102 evm_27.TU.AmTr_v1.0_scaffold00048.103 evm_27.TU.AmTr_v1.0_scaffold00048.104 evm_27.TU.AmTr_v1.0_scaffold00048.105 evm_27.TU.AmTr_v1.0_scaffold00048.111 evm_27.TU.AmTr_v1.0_scaffold00048.12 evm_27.TU.AmTr_v1.0_scaffold00048.127 evm_27.TU.AmTr_v1.0_scaffold00048.13 evm_27.TU.AmTr_v1.0_scaffold00048.136 evm_27.TU.AmTr_v1.0_scaffold00048.144 evm_27.TU.AmTr_v1.0_scaffold00048.147 evm_27.TU.AmTr_v1.0_scaffold00048.148 evm_27.TU.AmTr_v1.0_scaffold00048.15 evm_27.TU.AmTr_v1.0_scaffold00048.158 evm_27.TU.AmTr_v1.0_scaffold00048.160 evm_27.TU.AmTr_v1.0_scaffold00048.163 evm_27.TU.AmTr_v1.0_scaffold00048.169 evm_27.TU.AmTr_v1.0_scaffold00048.171 evm_27.TU.AmTr_v1.0_scaffold00048.172 evm_27.TU.AmTr_v1.0_scaffold00048.177 evm_27.TU.AmTr_v1.0_scaffold00048.178 evm_27.TU.AmTr_v1.0_scaffold00048.187
evm_27.TU.AmTr_v1.0_scaffold00048.19 evm_27.TU.AmTr_v1.0_scaffold00048.192 evm_27.TU.AmTr_v1.0_scaffold00048.193 evm_27.TU.AmTr_v1.0_scaffold00048.2 evm_27.TU.AmTr_v1.0_scaffold00048.205 evm_27.TU.AmTr_v1.0_scaffold00048.206 evm_27.TU.AmTr_v1.0_scaffold00048.207 evm_27.TU.AmTr_v1.0_scaffold00048.208 evm_27.TU.AmTr_v1.0_scaffold00048.216 evm_27.TU.AmTr_v1.0_scaffold00048.224 evm_27.TU.AmTr_v1.0_scaffold00048.225 evm_27.TU.AmTr_v1.0_scaffold00048.228 evm_27.TU.AmTr_v1.0_scaffold00048.230 evm_27.TU.AmTr_v1.0_scaffold00048.26 evm_27.TU.AmTr_v1.0_scaffold00048.28 evm_27.TU.AmTr_v1.0_scaffold00048.3 evm_27.TU.AmTr_v1.0_scaffold00048.35 evm_27.TU.AmTr_v1.0_scaffold00048.36 evm_27.TU.AmTr_v1.0_scaffold00048.38 evm_27.TU.AmTr_v1.0_scaffold00048.41 evm_27.TU.AmTr_v1.0_scaffold00048.44 evm_27.TU.AmTr_v1.0_scaffold00048.47 evm_27.TU.AmTr_v1.0_scaffold00048.50 evm_27.TU.AmTr_v1.0_scaffold00048.55 evm_27.TU.AmTr_v1.0_scaffold00048.62
evm_27.TU.AmTr_v1.0_scaffold00048.72 evm_27.TU.AmTr_v1.0_scaffold00048.78 evm_27.TU.AmTr_v1.0_scaffold00048.79 evm_27.TU.AmTr_v1.0_scaffold00048.83 evm_27.TU.AmTr_v1.0_scaffold00048.84 evm_27.TU.AmTr_v1.0_scaffold00048.88 evm_27.TU.AmTr_v1.0_scaffold00048.90 evm_27.TU.AmTr_v1.0_scaffold00048.91 evm_27.TU.AmTr_v1.0_scaffold00048.97 evm_27.TU.AmTr_v1.0_scaffold00048.98 evm_27.TU.AmTr_v1.0_scaffold00049.128 evm_27.TU.AmTr_v1.0_scaffold00049.130 evm_27.TU.AmTr_v1.0_scaffold00049.132 evm_27.TU.AmTr_v1.0_scaffold00049.133 evm_27.TU.AmTr_v1.0_scaffold00049.134 evm_27.TU.AmTr_v1.0_scaffold00049.139 evm_27.TU.AmTr_v1.0_scaffold00049.146 evm_27.TU.AmTr_v1.0_scaffold00049.148 evm_27.TU.AmTr_v1.0_scaffold00049.157 evm_27.TU.AmTr_v1.0_scaffold00049.159 evm_27.TU.AmTr_v1.0_scaffold00049.16 evm_27.TU.AmTr_v1.0_scaffold00049.160 evm_27.TU.AmTr_v1.0_scaffold00049.164 evm_27.TU.AmTr_v1.0_scaffold00049.165 evm_27.TU.AmTr_v1.0_scaffold00049.186
evm_27.TU.AmTr_v1.0_scaffold00049.187 evm_27.TU.AmTr_v1.0_scaffold00049.188 evm_27.TU.AmTr_v1.0_scaffold00049.189 evm_27.TU.AmTr_v1.0_scaffold00049.193 evm_27.TU.AmTr_v1.0_scaffold00049.194 evm_27.TU.AmTr_v1.0_scaffold00049.206 evm_27.TU.AmTr_v1.0_scaffold00049.209 evm_27.TU.AmTr_v1.0_scaffold00049.210 evm_27.TU.AmTr_v1.0_scaffold00049.211 evm_27.TU.AmTr_v1.0_scaffold00049.217 evm_27.TU.AmTr_v1.0_scaffold00049.221 evm_27.TU.AmTr_v1.0_scaffold00049.225 evm_27.TU.AmTr_v1.0_scaffold00049.229 evm_27.TU.AmTr_v1.0_scaffold00049.234 evm_27.TU.AmTr_v1.0_scaffold00049.241 evm_27.TU.AmTr_v1.0_scaffold00049.246 evm_27.TU.AmTr_v1.0_scaffold00049.249 evm_27.TU.AmTr_v1.0_scaffold00049.251 evm_27.TU.AmTr_v1.0_scaffold00049.255 evm_27.TU.AmTr_v1.0_scaffold00049.258 evm_27.TU.AmTr_v1.0_scaffold00049.260 evm_27.TU.AmTr_v1.0_scaffold00049.262 evm_27.TU.AmTr_v1.0_scaffold00049.266 evm_27.TU.AmTr_v1.0_scaffold00049.268 evm_27.TU.AmTr_v1.0_scaffold00049.273
evm_27.TU.AmTr_v1.0_scaffold00049.274 evm_27.TU.AmTr_v1.0_scaffold00049.275 evm_27.TU.AmTr_v1.0_scaffold00049.277 evm_27.TU.AmTr_v1.0_scaffold00049.282 evm_27.TU.AmTr_v1.0_scaffold00049.284 evm_27.TU.AmTr_v1.0_scaffold00049.287 evm_27.TU.AmTr_v1.0_scaffold00049.30 evm_27.TU.AmTr_v1.0_scaffold00049.41 evm_27.TU.AmTr_v1.0_scaffold00049.44 evm_27.TU.AmTr_v1.0_scaffold00049.5 evm_27.TU.AmTr_v1.0_scaffold00049.50 evm_27.TU.AmTr_v1.0_scaffold00049.53 evm_27.TU.AmTr_v1.0_scaffold00049.60 evm_27.TU.AmTr_v1.0_scaffold00049.77 evm_27.TU.AmTr_v1.0_scaffold00049.8 evm_27.TU.AmTr_v1.0_scaffold00049.85 evm_27.TU.AmTr_v1.0_scaffold00049.9 evm_27.TU.AmTr_v1.0_scaffold00049.92 evm_27.TU.AmTr_v1.0_scaffold00049.99 evm_27.TU.AmTr_v1.0_scaffold00050.101 evm_27.TU.AmTr_v1.0_scaffold00050.17 evm_27.TU.AmTr_v1.0_scaffold00050.19 evm_27.TU.AmTr_v1.0_scaffold00050.20 evm_27.TU.AmTr_v1.0_scaffold00050.30 evm_27.TU.AmTr_v1.0_scaffold00050.34
evm_27.TU.AmTr_v1.0_scaffold00050.36 evm_27.TU.AmTr_v1.0_scaffold00050.38 evm_27.TU.AmTr_v1.0_scaffold00050.43 evm_27.TU.AmTr_v1.0_scaffold00050.62 evm_27.TU.AmTr_v1.0_scaffold00050.65 evm_27.TU.AmTr_v1.0_scaffold00050.69 evm_27.TU.AmTr_v1.0_scaffold00050.85 evm_27.TU.AmTr_v1.0_scaffold00050.86 evm_27.TU.AmTr_v1.0_scaffold00050.87 evm_27.TU.AmTr_v1.0_scaffold00050.93 evm_27.TU.AmTr_v1.0_scaffold00051.100 evm_27.TU.AmTr_v1.0_scaffold00051.102 evm_27.TU.AmTr_v1.0_scaffold00051.12 evm_27.TU.AmTr_v1.0_scaffold00051.14 evm_27.TU.AmTr_v1.0_scaffold00051.17 evm_27.TU.AmTr_v1.0_scaffold00051.20 evm_27.TU.AmTr_v1.0_scaffold00051.21 evm_27.TU.AmTr_v1.0_scaffold00051.26 evm_27.TU.AmTr_v1.0_scaffold00051.37 evm_27.TU.AmTr_v1.0_scaffold00051.45 evm_27.TU.AmTr_v1.0_scaffold00051.50 evm_27.TU.AmTr_v1.0_scaffold00051.51 evm_27.TU.AmTr_v1.0_scaffold00051.60 evm_27.TU.AmTr_v1.0_scaffold00051.78 evm_27.TU.AmTr_v1.0_scaffold00051.80
evm_27.TU.AmTr_v1.0_scaffold00051.85 evm_27.TU.AmTr_v1.0_scaffold00051.9 evm_27.TU.AmTr_v1.0_scaffold00051.90 evm_27.TU.AmTr_v1.0_scaffold00051.91 evm_27.TU.AmTr_v1.0_scaffold00052.107 evm_27.TU.AmTr_v1.0_scaffold00052.11 evm_27.TU.AmTr_v1.0_scaffold00052.117 evm_27.TU.AmTr_v1.0_scaffold00052.14 evm_27.TU.AmTr_v1.0_scaffold00052.16 evm_27.TU.AmTr_v1.0_scaffold00052.18 evm_27.TU.AmTr_v1.0_scaffold00052.23 evm_27.TU.AmTr_v1.0_scaffold00052.39 evm_27.TU.AmTr_v1.0_scaffold00052.55 evm_27.TU.AmTr_v1.0_scaffold00052.56 evm_27.TU.AmTr_v1.0_scaffold00052.61 evm_27.TU.AmTr_v1.0_scaffold00052.66 evm_27.TU.AmTr_v1.0_scaffold00052.68 evm_27.TU.AmTr_v1.0_scaffold00052.72 evm_27.TU.AmTr_v1.0_scaffold00052.9 evm_27.TU.AmTr_v1.0_scaffold00052.94 evm_27.TU.AmTr_v1.0_scaffold00052.95 evm_27.TU.AmTr_v1.0_scaffold00053.101 evm_27.TU.AmTr_v1.0_scaffold00053.102 evm_27.TU.AmTr_v1.0_scaffold00053.11 evm_27.TU.AmTr_v1.0_scaffold00053.110
evm_27.TU.AmTr_v1.0_scaffold00053.118 evm_27.TU.AmTr_v1.0_scaffold00053.12 evm_27.TU.AmTr_v1.0_scaffold00053.124 evm_27.TU.AmTr_v1.0_scaffold00053.129 evm_27.TU.AmTr_v1.0_scaffold00053.13 evm_27.TU.AmTr_v1.0_scaffold00053.139 evm_27.TU.AmTr_v1.0_scaffold00053.14 evm_27.TU.AmTr_v1.0_scaffold00053.144 evm_27.TU.AmTr_v1.0_scaffold00053.146 evm_27.TU.AmTr_v1.0_scaffold00053.147 evm_27.TU.AmTr_v1.0_scaffold00053.150 evm_27.TU.AmTr_v1.0_scaffold00053.163 evm_27.TU.AmTr_v1.0_scaffold00053.167 evm_27.TU.AmTr_v1.0_scaffold00053.168 evm_27.TU.AmTr_v1.0_scaffold00053.169 evm_27.TU.AmTr_v1.0_scaffold00053.176 evm_27.TU.AmTr_v1.0_scaffold00053.179 evm_27.TU.AmTr_v1.0_scaffold00053.18 evm_27.TU.AmTr_v1.0_scaffold00053.2 evm_27.TU.AmTr_v1.0_scaffold00053.23 evm_27.TU.AmTr_v1.0_scaffold00053.24 evm_27.TU.AmTr_v1.0_scaffold00053.30 evm_27.TU.AmTr_v1.0_scaffold00053.33 evm_27.TU.AmTr_v1.0_scaffold00053.34 evm_27.TU.AmTr_v1.0_scaffold00053.37
evm_27.TU.AmTr_v1.0_scaffold00053.39 evm_27.TU.AmTr_v1.0_scaffold00053.44 evm_27.TU.AmTr_v1.0_scaffold00053.50 evm_27.TU.AmTr_v1.0_scaffold00053.52 evm_27.TU.AmTr_v1.0_scaffold00053.54 evm_27.TU.AmTr_v1.0_scaffold00053.60 evm_27.TU.AmTr_v1.0_scaffold00053.71 evm_27.TU.AmTr_v1.0_scaffold00053.74 evm_27.TU.AmTr_v1.0_scaffold00053.75 evm_27.TU.AmTr_v1.0_scaffold00053.76 evm_27.TU.AmTr_v1.0_scaffold00053.80 evm_27.TU.AmTr_v1.0_scaffold00053.86 evm_27.TU.AmTr_v1.0_scaffold00053.90 evm_27.TU.AmTr_v1.0_scaffold00053.97 evm_27.TU.AmTr_v1.0_scaffold00054.10 evm_27.TU.AmTr_v1.0_scaffold00054.12 evm_27.TU.AmTr_v1.0_scaffold00054.20 evm_27.TU.AmTr_v1.0_scaffold00054.32 evm_27.TU.AmTr_v1.0_scaffold00054.33 evm_27.TU.AmTr_v1.0_scaffold00054.42 evm_27.TU.AmTr_v1.0_scaffold00054.48 evm_27.TU.AmTr_v1.0_scaffold00054.50 evm_27.TU.AmTr_v1.0_scaffold00054.51 evm_27.TU.AmTr_v1.0_scaffold00054.63 evm_27.TU.AmTr_v1.0_scaffold00054.64
evm_27.TU.AmTr_v1.0_scaffold00054.73 evm_27.TU.AmTr_v1.0_scaffold00054.76 evm_27.TU.AmTr_v1.0_scaffold00054.83 evm_27.TU.AmTr_v1.0_scaffold00054.84 evm_27.TU.AmTr_v1.0_scaffold00054.85 evm_27.TU.AmTr_v1.0_scaffold00054.89 evm_27.TU.AmTr_v1.0_scaffold00055.104 evm_27.TU.AmTr_v1.0_scaffold00055.110 evm_27.TU.AmTr_v1.0_scaffold00055.113 evm_27.TU.AmTr_v1.0_scaffold00055.125 evm_27.TU.AmTr_v1.0_scaffold00055.128 evm_27.TU.AmTr_v1.0_scaffold00055.133 evm_27.TU.AmTr_v1.0_scaffold00055.137 evm_27.TU.AmTr_v1.0_scaffold00055.14 evm_27.TU.AmTr_v1.0_scaffold00055.146 evm_27.TU.AmTr_v1.0_scaffold00055.147 evm_27.TU.AmTr_v1.0_scaffold00055.156 evm_27.TU.AmTr_v1.0_scaffold00055.168 evm_27.TU.AmTr_v1.0_scaffold00055.17 evm_27.TU.AmTr_v1.0_scaffold00055.174 evm_27.TU.AmTr_v1.0_scaffold00055.20 evm_27.TU.AmTr_v1.0_scaffold00055.22 evm_27.TU.AmTr_v1.0_scaffold00055.23 evm_27.TU.AmTr_v1.0_scaffold00055.31 evm_27.TU.AmTr_v1.0_scaffold00055.39
evm_27.TU.AmTr_v1.0_scaffold00055.5 evm_27.TU.AmTr_v1.0_scaffold00055.51 evm_27.TU.AmTr_v1.0_scaffold00055.53 evm_27.TU.AmTr_v1.0_scaffold00055.55 evm_27.TU.AmTr_v1.0_scaffold00055.58 evm_27.TU.AmTr_v1.0_scaffold00055.61 evm_27.TU.AmTr_v1.0_scaffold00055.65 evm_27.TU.AmTr_v1.0_scaffold00055.77 evm_27.TU.AmTr_v1.0_scaffold00055.78 evm_27.TU.AmTr_v1.0_scaffold00055.84 evm_27.TU.AmTr_v1.0_scaffold00055.89 evm_27.TU.AmTr_v1.0_scaffold00055.9 evm_27.TU.AmTr_v1.0_scaffold00055.90 evm_27.TU.AmTr_v1.0_scaffold00055.91 evm_27.TU.AmTr_v1.0_scaffold00055.96 evm_27.TU.AmTr_v1.0_scaffold00055.99 evm_27.TU.AmTr_v1.0_scaffold00056.1 evm_27.TU.AmTr_v1.0_scaffold00056.104 evm_27.TU.AmTr_v1.0_scaffold00056.108 evm_27.TU.AmTr_v1.0_scaffold00056.119 evm_27.TU.AmTr_v1.0_scaffold00056.133 evm_27.TU.AmTr_v1.0_scaffold00056.134 evm_27.TU.AmTr_v1.0_scaffold00056.140 evm_27.TU.AmTr_v1.0_scaffold00056.141 evm_27.TU.AmTr_v1.0_scaffold00056.142
evm_27.TU.AmTr_v1.0_scaffold00056.145 evm_27.TU.AmTr_v1.0_scaffold00056.146 evm_27.TU.AmTr_v1.0_scaffold00056.149 evm_27.TU.AmTr_v1.0_scaffold00056.15 evm_27.TU.AmTr_v1.0_scaffold00056.153 evm_27.TU.AmTr_v1.0_scaffold00056.167 evm_27.TU.AmTr_v1.0_scaffold00056.169 evm_27.TU.AmTr_v1.0_scaffold00056.174 evm_27.TU.AmTr_v1.0_scaffold00056.193 evm_27.TU.AmTr_v1.0_scaffold00056.196 evm_27.TU.AmTr_v1.0_scaffold00056.199 evm_27.TU.AmTr_v1.0_scaffold00056.2 evm_27.TU.AmTr_v1.0_scaffold00056.207 evm_27.TU.AmTr_v1.0_scaffold00056.210 evm_27.TU.AmTr_v1.0_scaffold00056.221 evm_27.TU.AmTr_v1.0_scaffold00056.223 evm_27.TU.AmTr_v1.0_scaffold00056.229 evm_27.TU.AmTr_v1.0_scaffold00056.231 evm_27.TU.AmTr_v1.0_scaffold00056.25 evm_27.TU.AmTr_v1.0_scaffold00056.27 evm_27.TU.AmTr_v1.0_scaffold00056.31 evm_27.TU.AmTr_v1.0_scaffold00056.38 evm_27.TU.AmTr_v1.0_scaffold00056.39 evm_27.TU.AmTr_v1.0_scaffold00056.45 evm_27.TU.AmTr_v1.0_scaffold00056.49
evm_27.TU.AmTr_v1.0_scaffold00056.50 evm_27.TU.AmTr_v1.0_scaffold00056.55 evm_27.TU.AmTr_v1.0_scaffold00056.56 evm_27.TU.AmTr_v1.0_scaffold00056.69 evm_27.TU.AmTr_v1.0_scaffold00056.71 evm_27.TU.AmTr_v1.0_scaffold00056.75 evm_27.TU.AmTr_v1.0_scaffold00056.77 evm_27.TU.AmTr_v1.0_scaffold00056.8 evm_27.TU.AmTr_v1.0_scaffold00056.82 evm_27.TU.AmTr_v1.0_scaffold00056.87 evm_27.TU.AmTr_v1.0_scaffold00056.89 evm_27.TU.AmTr_v1.0_scaffold00056.99 evm_27.TU.AmTr_v1.0_scaffold00057.107 evm_27.TU.AmTr_v1.0_scaffold00057.109 evm_27.TU.AmTr_v1.0_scaffold00057.113 evm_27.TU.AmTr_v1.0_scaffold00057.114 evm_27.TU.AmTr_v1.0_scaffold00057.116 evm_27.TU.AmTr_v1.0_scaffold00057.121 evm_27.TU.AmTr_v1.0_scaffold00057.128 evm_27.TU.AmTr_v1.0_scaffold00057.13 evm_27.TU.AmTr_v1.0_scaffold00057.131 evm_27.TU.AmTr_v1.0_scaffold00057.137 evm_27.TU.AmTr_v1.0_scaffold00057.145 evm_27.TU.AmTr_v1.0_scaffold00057.150 evm_27.TU.AmTr_v1.0_scaffold00057.152
evm_27.TU.AmTr_v1.0_scaffold00057.154 evm_27.TU.AmTr_v1.0_scaffold00057.166 evm_27.TU.AmTr_v1.0_scaffold00057.169 evm_27.TU.AmTr_v1.0_scaffold00057.17 evm_27.TU.AmTr_v1.0_scaffold00057.172 evm_27.TU.AmTr_v1.0_scaffold00057.179 evm_27.TU.AmTr_v1.0_scaffold00057.183 evm_27.TU.AmTr_v1.0_scaffold00057.185 evm_27.TU.AmTr_v1.0_scaffold00057.19 evm_27.TU.AmTr_v1.0_scaffold00057.194 evm_27.TU.AmTr_v1.0_scaffold00057.195 evm_27.TU.AmTr_v1.0_scaffold00057.199 evm_27.TU.AmTr_v1.0_scaffold00057.204 evm_27.TU.AmTr_v1.0_scaffold00057.21 evm_27.TU.AmTr_v1.0_scaffold00057.215 evm_27.TU.AmTr_v1.0_scaffold00057.216 evm_27.TU.AmTr_v1.0_scaffold00057.217 evm_27.TU.AmTr_v1.0_scaffold00057.22 evm_27.TU.AmTr_v1.0_scaffold00057.227 evm_27.TU.AmTr_v1.0_scaffold00057.228 evm_27.TU.AmTr_v1.0_scaffold00057.230 evm_27.TU.AmTr_v1.0_scaffold00057.240 evm_27.TU.AmTr_v1.0_scaffold00057.245 evm_27.TU.AmTr_v1.0_scaffold00057.246 evm_27.TU.AmTr_v1.0_scaffold00057.247
